Organism: Petunia inflata
Source: PlantRegMap
Method: promoter scan with the factor's binding motif, no further support

Genes with the motif in their promoter (872):
Peinf101Scf02715g00023, Peinf101Scf00318g03008, Peinf101Scf00146g06037, Peinf101Scf00146g04036, Peinf101Scf00184g03019, Peinf101Scf07127g00008, Peinf101Scf00174g08028, Peinf101Scf00071g06003, Peinf101Scf03214g00001, Peinf101Scf00445g18020, Peinf101Scf01119g08004, Peinf101Scf02042g00046, Peinf101Scf00251g05001, Peinf101Scf01969g02032, Peinf101Scf01348g01023, Peinf101Scf00077g09021, Peinf101Scf00120g10008, Peinf101Scf05641g00011, Peinf101Scf01279g02011, Peinf101Scf00734g05019, Peinf101Scf01504g01003, Peinf101Scf06396g00013, Peinf101Scf00529g01007, Peinf101Scf00116g11009, Peinf101Scf00586g05001,
Peinf101Scf00118g05011, Peinf101Scf00152g10003, Peinf101Scf00782g11024, Peinf101Scf00032g25012, Peinf101Scf00872g07009, Peinf101Scf00078g00023, Peinf101Scf01326g04016, Peinf101Scf00405g05012, Peinf101Scf00962g03023, Peinf101Scf01037g06007, Peinf101Scf01142g08036, Peinf101Scf01724g02029, Peinf101Scf00495g09002, Peinf101Scf00498t04001, Peinf101Scf01154g01013, Peinf101Scf00753g09014, Peinf101Scf04620g00001, Peinf101Scf01889g13051, Peinf101Scf01147g00018, Peinf101Scf02239g00010, Peinf101Scf00961g06025, Peinf101Scf00962g18032, Peinf101Scf00146g01031, Peinf101Scf00639g01016, Peinf101Scf03593g00010,
Peinf101Scf04519g02026, Peinf101Scf00146g15057, Peinf101Scf00146g05003, Peinf101Scf00405g18003, Peinf101Scf07173g00026, Peinf101Scf00029g13006, Peinf101Scf00426g05003, Peinf101Scf00073g05002, Peinf101Scf00736g12011, Peinf101Scf18084g00004, Peinf101Scf00019g13004, Peinf101Scf00679g00017, Peinf101Scf00094g07015, Peinf101Scf01438g03018, Peinf101Scf00384g08035, Peinf101Scf00287g05003, Peinf101Scf01913g00005, Peinf101Scf00310g03011, Peinf101Scf02259g00016, Peinf101Scf04380g00013, Peinf101Scf00674g02022, Peinf101Scf00633g06029, Peinf101Scf01175g01017, Peinf101Scf01077g06016, Peinf101Scf00901g03004,
Peinf101Scf00146g13039, Peinf101Scf00962g06007, Peinf101Scf00382g04002, Peinf101Scf05358g00013, Peinf101Scf00515g01009, Peinf101Scf00661g03007, Peinf101Scf00719g01018, Peinf101Scf00198g01013, Peinf101Scf00559g13006, Peinf101Scf02685g01034, Peinf101Scf02015g00005, Peinf101Scf03525g01018, Peinf101Scf01329g00001, Peinf101Scf00171g06018, Peinf101Scf00184g03010, Peinf101Scf01699g00022, Peinf101Scf00736g11006, Peinf101Scf00778g09017, Peinf101Scf05184g00014, Peinf101Scf04408g00009, Peinf101Scf02984g00002, Peinf101Scf01495g00021, Peinf101Scf03026g00010, Peinf101Scf01272g00023, Peinf101Scf00190g01009,
Peinf101Scf00914g04041, Peinf101Scf01267g02018, Peinf101Scf01850g03023, Peinf101Scf00567g03058, Peinf101Scf00255g10035, Peinf101Scf01833g00013, Peinf101Scf00857g04019, Peinf101Scf00645g03009, Peinf101Scf00978g03013, Peinf101Scf01997g01009, Peinf101Scf01568g05011, Peinf101Scf03747g01039, Peinf101Scf00781g01003, Peinf101Scf00558g01006, Peinf101Scf05102g00002, Peinf101Scf02573g03015, Peinf101Scf00019g12020, Peinf101Scf00410g01006, Peinf101Scf00236g13025, Peinf101Scf00055g07017, Peinf101Scf00384g07010, Peinf101Scf01267g04036, Peinf101Scf00146g14032, Peinf101Scf00661g04045, Peinf101Scf01676g02015,
Peinf101Scf01767g01047, Peinf101Scf00077g09034, Peinf101Ctg13820851g00009, Peinf101Scf01468g04009, Peinf101Scf05264t00002, Peinf101Scf01734g06050, Peinf101Scf00721g02019, Peinf101Scf01969g01034, Peinf101Scf11322g00023, Peinf101Scf00370g03015, Peinf101Scf02395g02051, Peinf101Scf01648g00021, Peinf101Scf00295g03019, Peinf101Scf02481g00004, Peinf101Scf01349g09017, Peinf101Scf00471g13034, Peinf101Scf00264g00019, Peinf101Scf00255g10028, Peinf101Scf01468g06045, Peinf101Scf01734g05021, Peinf101Scf00633g03025, Peinf101Scf00175g11020, Peinf101Scf01271g06036, Peinf101Scf00277g14014, Peinf101Scf00734g12029,
Peinf101Scf01192g03042, Peinf101Scf00138g04009, Peinf101Scf00146g03030, Peinf101Scf00072g00007, Peinf101Scf00523g04026, Peinf101Scf02941g00011, Peinf101Scf02215g00022, Peinf101Scf01255g02001, Peinf101Scf02339g04017, Peinf101Scf01633g04034, Peinf101Scf00393g04002, Peinf101Scf02184g00012, Peinf101Scf00255t05002, Peinf101Scf00835g00014, Peinf101Scf02678g00028, Peinf101Scf01234g07013, Peinf101Scf00163g00018, Peinf101Scf00442g03001, Peinf101Scf00567g00016, Peinf101Scf09965g00001, Peinf101Scf01317g11024, Peinf101Scf00311g04003, Peinf101Scf01556g10004, Peinf101Scf03351g00023, Peinf101Scf01142g10065,
Peinf101Scf00661g02002, Peinf101Scf01192g06038, Peinf101Scf02339g05008, Peinf101Scf01234g10035, Peinf101Scf01575g00012, Peinf101Scf07115g00020, Peinf101Scf00384g07015, Peinf101Scf01199g03002, Peinf101Scf01933g05012, Peinf101Scf01436g03015, Peinf101Scf00301g05009, Peinf101Scf01482g00029, Peinf101Scf01154g03030, Peinf101Scf02793g00003, Peinf101Scf00363g03004, Peinf101Scf01254g10016, Peinf101Scf01035g01033, Peinf101Scf01278g08033, Peinf101Scf00889g20032, Peinf101Scf00395g06048, Peinf101Scf00154g00018, Peinf101Scf01271g10021, Peinf101Scf00337g04026, Peinf101Ctg13727862g00001, Peinf101Scf02318g06042,
Peinf101Scf05968g00004, Peinf101Scf01468g01020, Peinf101Scf00030g07002, Peinf101Scf00500g17020, Peinf101Scf01376g00007, Peinf101Scf00100g01002, Peinf101Scf01044g04052, Peinf101Scf01468g00016, Peinf101Scf00150g12004, Peinf101Scf00150g10004, Peinf101Scf00015g05002, Peinf101Scf01200g09019, Peinf101Scf01775g03011, Peinf101Scf01632g00029, Peinf101Scf00141g02012, Peinf101Scf01349g09014, Peinf101Scf00007g06012, Peinf101Scf00438g01024, Peinf101Scf00604g01022, Peinf101Scf00766g00009, Peinf101Scf01317g12057, Peinf101Scf00123g13012, Peinf101Scf01469g02020, Peinf101Scf01436t01001, Peinf101Scf00755g01010,
Peinf101Scf00519g05002, Peinf101Scf00803g00024, Peinf101Scf03604g00025, Peinf101Scf00363g02006, Peinf101Scf01632g03036, Peinf101Scf01271g04038, Peinf101Scf00889t11003, Peinf101Scf01021g00004, Peinf101Scf01329g01016, Peinf101Scf03315g00002, Peinf101Scf00872g00012, Peinf101Scf00085g08010, Peinf101Scf02534g03010, Peinf101Scf02073g02031, Peinf101Scf00665g18005, Peinf101Scf00679g11006, Peinf101Scf01178g05007, Peinf101Scf02318g01041, Peinf101Scf00992g00015, Peinf101Scf00601g00006, Peinf101Scf02872g01031, Peinf101Scf00040g06010, Peinf101Scf03740t00010, Peinf101Scf00049g04009, Peinf101Scf06960g00003,
Peinf101Scf00571g06003, Peinf101Scf01468g06042, Peinf101Scf00969g06005, Peinf101Scf02707g00017, Peinf101Scf00457g09037, Peinf101Scf00685g03010, Peinf101Scf00173g01003, Peinf101Scf00013g03011, Peinf101Scf01889g13047, Peinf101Scf00214g04020, Peinf101Scf00199g19020, Peinf101Scf03214g00009, Peinf101Scf11448g00003, Peinf101Scf00682g00001, Peinf101Scf00797g13007, Peinf101Scf00643g02009, Peinf101Scf00395g04029, Peinf101Scf01933g03003, Peinf101Scf06306g00013, Peinf101Scf00689g01001, Peinf101Scf01570g00027, Peinf101Scf01836g00014, Peinf101Scf00898g00029, Peinf101Scf01368g06029, Peinf101Scf00835g10023,
Peinf101Scf00532g01004, Peinf101Scf00813g00006, Peinf101Scf00963g00010, Peinf101Scf00782g09017, Peinf101Scf00336g00002, Peinf101Scf03187g02025, Peinf101Scf00471g06010, Peinf101Scf20704g00005, Peinf101Scf00043g04023, Peinf101Scf00534g00017, Peinf101Scf01106g00016, Peinf101Scf00978g00005, Peinf101Scf01933g03021, Peinf101Scf02706g01012, Peinf101Scf00400g05001, Peinf101Scf01401g01045, Peinf101Scf00123g09010, Peinf101Scf00665g11024, Peinf101Scf00962g07047, Peinf101Scf00441g03024, Peinf101Scf00330g01013, Peinf101Scf00968g09022, Peinf101Scf00519g05013, Peinf101Scf02246g02024, Peinf101Scf01063g13015,
Peinf101Scf00168g16015, Peinf101Scf01590g02003, Peinf101Scf01026g04005, Peinf101Scf02809g00011, Peinf101Scf01631g01032, Peinf101Scf00170g03001, Peinf101Scf02758t00001, Peinf101Scf00371g01021, Peinf101Scf01119g08031, Peinf101Scf00982g01004, Peinf101Scf01353t00001, Peinf101Scf00381g11007, Peinf101Scf00664g10026, Peinf101Scf01000t00001, Peinf101Scf02757t02001, Peinf101Scf00514g05008, Peinf101Scf00178g14020, Peinf101Scf00867g03015, Peinf101Scf00330g07017, Peinf101Scf00451g01004, Peinf101Scf00276g01014, Peinf101Scf00060g09020, Peinf101Scf00549g04012, Peinf101Scf02406g00001, Peinf101Scf01614g01043,
Peinf101Scf00159g05002, Peinf101Scf00347g12017, Peinf101Scf00205g06001, Peinf101Scf01048g01010, Peinf101Scf00870g00003, Peinf101Scf00192g01001, Peinf101Scf02206g03024, Peinf101Scf02187g03032, Peinf101Scf00191g42003, Peinf101Scf00318g00002, Peinf101Scf00468g03017, Peinf101Scf01209g00013, Peinf101Scf01784g02023, Peinf101Scf00318g06010, Peinf101Scf00582g03022, Peinf101Scf00239g13016, Peinf101Scf00125g05004, Peinf101Scf00040g09003, Peinf101Scf00544g03016, Peinf101Ctg13528958g00002, Peinf101Scf02516g01007, Peinf101Scf00777g02027, Peinf101Scf00280g00003, Peinf101Scf02409g00029, Peinf101Scf01878g05017,
Peinf101Scf00959g08015, Peinf101Scf00645g02002, Peinf101Scf00068g00006, Peinf101Scf00049g05026, Peinf101Scf01556g06028, Peinf101Scf02312g01038, Peinf101Scf01356g00032, Peinf101Scf00655g04027, Peinf101Scf01284g01006, Peinf101Scf00125g10010, Peinf101Scf03815g00013, Peinf101Scf20155t00002, Peinf101Scf01294g00010, Peinf101Scf00504g05016, Peinf101Scf01633g07003, Peinf101Scf00255t11001, Peinf101Scf00653g11005, Peinf101Scf00665t02001, Peinf101Scf00150g11022, Peinf101Scf02263g00003, Peinf101Scf00038g01014, Peinf101Scf02707g01022, Peinf101Scf00969g01015, Peinf101Scf00371g00001, Peinf101Scf00001g17025,
Peinf101Scf00197g30008, Peinf101Scf03816g00035, Peinf101Scf00713g03023, Peinf101Scf01107g00013, Peinf101Scf00567g02042, Peinf101Scf01180g05005, Peinf101Scf00641g01013, Peinf101Scf02974g02009, Peinf101Scf00092g00008, Peinf101Scf00049g10008, Peinf101Scf12610g00001, Peinf101Scf01666g02008, Peinf101Scf02016g03040, Peinf101Scf01416g01026, Peinf101Scf09139t00002, Peinf101Scf01186g00022, Peinf101Scf00044g14011, Peinf101Scf00774g07010, Peinf101Scf00229g15014, Peinf101Scf01234g09007, Peinf101Scf00968g00017, Peinf101Scf00357g06026, Peinf101Scf00835g06025, Peinf101Scf01539g00007, Peinf101Scf01786g07027,
Peinf101Scf00137g08017, Peinf101Scf00439g01003, Peinf101Scf00359g03023, Peinf101Scf00931g05046, Peinf101Scf01689g00017, Peinf101Scf00116t02001, Peinf101Scf00244g09017, Peinf101Scf00061g03027, Peinf101Scf00303g02003, Peinf101Scf00261t16001, Peinf101Scf00590g20036, Peinf101Scf01642g01027, Peinf101Scf00181t02001, Peinf101Scf01199g02012, Peinf101Scf00415g11020, Peinf101Scf00851g02015, Peinf101Scf03519g00014, Peinf101Scf00372g03018, Peinf101Scf00061g05014, Peinf101Scf01833g00017, Peinf101Ctg13683521g00001, Peinf101Scf05495g00053, Peinf101Scf00793g06018, Peinf101Scf00276g02005, Peinf101Scf00325g00004,
Peinf101Scf00076g16009, Peinf101Scf01192g05046, Peinf101Scf00762g07016, Peinf101Scf01130g00033, Peinf101Scf04017g01073, Peinf101Scf00244g15014, Peinf101Scf01247g00012, Peinf101Scf00248g02009, Peinf101Scf00009g04005, Peinf101Scf00100g32006, Peinf101Scf01118g13015, Peinf101Scf00482g06037, Peinf101Scf00193g00011, Peinf101Scf00840g02006, Peinf101Scf01556g03008, Peinf101Scf02446g01014, Peinf101Scf01862g04034, Peinf101Scf01368g04002, Peinf101Scf00120g08005, Peinf101Scf06369g00004, Peinf101Scf00487g16023, Peinf101Scf01996g01038, Peinf101Scf01642g02002, Peinf101Scf03409g00023, Peinf101Scf00553g00021,
Peinf101Scf01032g03029, Peinf101Scf00236g03023, Peinf101Scf01853g02023, Peinf101Scf00077g04015, Peinf101Scf00835g09025, Peinf101Scf00736g23017, Peinf101Scf00019g06018, Peinf101Scf00413g13038, Peinf101Scf00030g04020, Peinf101Scf00498g08006, Peinf101Scf02712g02026, Peinf101Scf12610g00004, Peinf101Scf00278g04022, Peinf101Scf00495g00015, Peinf101Scf02105g00007, Peinf101Scf00404g00014, Peinf101Scf00231g01028, Peinf101Scf20297g00002, Peinf101Scf00269t01001, Peinf101Scf01889g10030, Peinf101Scf05932g00014, Peinf101Scf00969g02029, Peinf101Scf03382g00056, Peinf101Scf00122t05001, Peinf101Scf00795t03001,
Peinf101Scf00618g07013, Peinf101Scf01844g00011, Peinf101Scf01671g03019, Peinf101Scf02317g00059, Peinf101Scf10525g00001, Peinf101Scf01590g02002, Peinf101Scf00889g05005, Peinf101Scf00261g08016, Peinf101Scf02062g00006, Peinf101Scf01294g04025, Peinf101Scf00890g09020, Peinf101Scf01142g05048, Peinf101Scf00745g00016, Peinf101Scf00177g02013, Peinf101Scf00450g04008, Peinf101Scf04149g00001, Peinf101Scf00468g06014, Peinf101Scf11148g00003, Peinf101Scf02652g00070, Peinf101Scf00359g01026, Peinf101Scf00049g04022, Peinf101Scf06723g00006, Peinf101Scf00519g02003, Peinf101Scf00966g00008, Peinf101Scf01836g09021,
Peinf101Scf01468g00025, Peinf101Scf03278g00016, Peinf101Scf01938g02008, Peinf101Scf03311g00022, Peinf101Scf00784g01021, Peinf101Scf00427g16028, Peinf101Scf00614g06021, Peinf101Scf04304g00023, Peinf101Scf00665g07025, Peinf101Scf00207g04001, Peinf101Scf00982g00003, Peinf101Ctg13469878g00001, Peinf101Scf01349g09016, Peinf101Scf01181g01017, Peinf101Scf01889g15038, Peinf101Scf00625g14013, Peinf101Scf00736g25017, Peinf101Scf00336g04003, Peinf101Scf02008g03001, Peinf101Scf01670g02018, Peinf101Scf01145g09015, Peinf101Scf03995g00002, Peinf101Scf00095g11034, Peinf101Scf00623g04027, Peinf101Scf00549g02007,
Peinf101Scf00071g22010, Peinf101Scf04103g00072, Peinf101Scf00049t05001, Peinf101Scf01687g00008, Peinf101Scf01468t05001, Peinf101Scf00987g00012, Peinf101Scf04825g00005, Peinf101Scf00445g23011, Peinf101Scf00625g16001, Peinf101Scf00221g14018, Peinf101Scf00520g02016, Peinf101Scf00655g00015, Peinf101Scf00290g00002, Peinf101Scf01579g02011, Peinf101Scf02268g00003, Peinf101Scf01141g00004, Peinf101Scf00137g04012, Peinf101Scf00576g06031, Peinf101Scf03679g05061, Peinf101Scf00159g07010, Peinf101Scf00140g22015, Peinf101Scf01289g02004, Peinf101Scf03555g01027, Peinf101Scf02545g01021, Peinf101Scf01633g08025,
Peinf101Scf01294g07017, Peinf101Scf04330t00001, Peinf101Scf02018g00020, Peinf101Scf01574g02005, Peinf101Scf01118g07013, Peinf101Scf00194g06012, Peinf101Scf01018g03012, Peinf101Scf01175g03026, Peinf101Scf00015g01013, Peinf101Scf05095g01043, Peinf101Scf00586g04018, Peinf101Scf00264g03004, Peinf101Scf00962g25006, Peinf101Scf00357g10002, Peinf101Scf01533g03057, Peinf101Scf00661g05028, Peinf101Scf00665g18013, Peinf101Scf01005g03020, Peinf101Scf00674g08020, Peinf101Scf02631g01006, Peinf101Scf01321g00005, Peinf101Scf00423g13001, Peinf101Scf00056g19010, Peinf101Scf04403g01009, Peinf101Scf00061g03021,
Peinf101Scf00594g10013, Peinf101Scf02318g11062, Peinf101Scf03816g00011, Peinf101Scf03994g02012, Peinf101Scf01964g01032, Peinf101Scf00261g15016, Peinf101Scf05251g00054, Peinf101Scf00446g00013, Peinf101Scf07153g00013, Peinf101Scf02089g00018, Peinf101Scf01430g00028, Peinf101Scf08155g00008, Peinf101Scf03917g00011, Peinf101Scf00394g05014, Peinf101Scf00889g03032, Peinf101Scf01117g04024, Peinf101Scf01166g01006, Peinf101Ctg13786836g00003, Peinf101Scf00923g05018, Peinf101Scf01046g09006, Peinf101Scf00655g07010, Peinf101Scf00055g13017, Peinf101Scf01044g04036, Peinf101Scf00230t05001, Peinf101Scf01699g00020,
Peinf101Scf03526g01039, Peinf101Scf00500g13020, Peinf101Scf04465g00001, Peinf101Scf00125g03004, Peinf101Scf00714g01002, Peinf101Scf00614g02021, Peinf101Scf06451g00005, Peinf101Scf10936g00001, Peinf101Scf01192g03050, Peinf101Scf01833g01034, Peinf101Scf01468g04006, Peinf101Scf00060g11008, Peinf101Scf02381g00014, Peinf101Scf00099g03003, Peinf101Scf02534g03003, Peinf101Scf00883g04009, Peinf101Scf02194g01015, Peinf101Scf00255g05023, Peinf101Scf01142g04037, Peinf101Scf00506g13009, Peinf101Scf01850g03018, Peinf101Scf07642g00004, Peinf101Scf00185g04019, Peinf101Scf01917g00011, Peinf101Scf00142g19006,
Peinf101Scf01077g08028, Peinf101Scf01271g05001, Peinf101Scf00487g17017, Peinf101Scf01467g00013, Peinf101Ctg13406028g00003, Peinf101Scf00015g08027, Peinf101Scf01192g06009, Peinf101Scf00968g09020, Peinf101Scf00082g09006, Peinf101Scf00421g05006, Peinf101Scf02320g00006, Peinf101Scf00416g00002, Peinf101Scf00030g02009, Peinf101Scf00258g02012, Peinf101Scf01969g04027, Peinf101Scf00421g18010, Peinf101Scf00661g00019, Peinf101Scf00046g06006, Peinf101Scf00229g14025, Peinf101Scf01416g02002, Peinf101Scf01581g00015, Peinf101Scf00281g01014, Peinf101Scf00066g01020, Peinf101Scf01684g00003, Peinf101Scf00085g21007,
Peinf101Scf03026g00005, Peinf101Scf03087g00006, Peinf101Scf00631g04016, Peinf101Scf00500g10039, Peinf101Scf00042g06012, Peinf101Scf01208g03018, Peinf101Scf00192g01002, Peinf101Scf00193g08011, Peinf101Scf03526g00023, Peinf101Scf00146g02030, Peinf101Scf00252g08011, Peinf101Scf00736g25016, Peinf101Scf06957g00006, Peinf101Scf00734g06016, Peinf101Scf00536g01002, Peinf101Scf00357g07008, Peinf101Scf00297g01016, Peinf101Scf00337g03024, Peinf101Scf00445g00015, Peinf101Scf00120g13017, Peinf101Scf01427g07006, Peinf101Scf05095g01044, Peinf101Scf02215g01012, Peinf101Scf01482g10015, Peinf101Scf02764g00025,
Peinf101Scf01961g01002, Peinf101Scf01380g04003, Peinf101Scf01284g01007, Peinf101Scf00423g16002, Peinf101Scf01853t00001, Peinf101Scf07020g00006, Peinf101Scf00197g12030, Peinf101Scf09600t00001, Peinf101Scf01186g07004, Peinf101Scf00889g16031, Peinf101Scf01961g01030, Peinf101Scf02339g10032, Peinf101Scf06723g00007, Peinf101Scf02425g00011, Peinf101Scf00456g12006, Peinf101Scf02269g00021, Peinf101Scf04562g00024, Peinf101Scf00236g03024, Peinf101Scf01427g07007, Peinf101Scf00067g10009, Peinf101Scf00199g15006, Peinf101Scf01739g00002, Peinf101Scf01348g01021, Peinf101Scf01077g13002, Peinf101Scf00194g06003,
Peinf101Scf02701g00008, Peinf101Scf00187g03022, Peinf101Scf03598g00016, Peinf101Scf01755g00007, Peinf101Scf01267g04028, Peinf101Scf00888g06023, Peinf101Scf00226g36002, Peinf101Scf00172g10025, Peinf101Scf06167g00003, Peinf101Scf00252g00006, Peinf101Scf00216g05025, Peinf101Scf01341g01050, Peinf101Scf02312g04085, Peinf101Scf03898g00014, Peinf101Scf00850g01013, Peinf101Scf00060g01011, Peinf101Scf05229g00021, Peinf101Scf01369g00009, Peinf101Scf00889g03031, Peinf101Scf00634g06012, Peinf101Scf00290g02028, Peinf101Scf06725g00003, Peinf101Scf02279g01006, Peinf101Scf02121g00001, Peinf101Scf00039g23022,
Peinf101Scf00070g12011, Peinf101Scf00925g08015, Peinf101Scf00511g02009, Peinf101Scf00046g07028, Peinf101Scf01143g00012, Peinf101Scf00019g02023, Peinf101Scf01175g08078, Peinf101Scf01553g00012, Peinf101Scf00229g02012, Peinf101Scf00692t02001, Peinf101Scf00001g23027, Peinf101Scf00674g06003, Peinf101Ctg13545858g00001, Peinf101Scf00019g01032, Peinf101Scf01537g00016, Peinf101Scf02062g00048, Peinf101Scf03604g00023, Peinf101Scf00576g00002, Peinf101Scf01271g07033, Peinf101Scf00244g13027, Peinf101Scf04220g01004, Peinf101Scf00022g02025, Peinf101Scf00969g04020, Peinf101Scf00116g11045, Peinf101Scf00125g05013,
Peinf101Scf01822g06015, Peinf101Scf01734g06053, Peinf101Scf00053g05012, Peinf101Scf01726g00005, Peinf101Scf00421g20012, Peinf101Scf00628g00004, Peinf101Scf01026g07012, Peinf101Scf01642g01017, Peinf101Scf02635g02021, Peinf101Scf00102g14007, Peinf101Scf00151g15028, Peinf101Scf00962g14023, Peinf101Ctg13538522g00001, Peinf101Scf01271g04030, Peinf101Scf00330g10010, Peinf101Scf02332g02001, Peinf101Scf01270g02002, Peinf101Ctg13740125g00002, Peinf101Scf02872g01033, Peinf101Scf00791g13049, Peinf101Scf00140g35004, Peinf101Scf07153g00011, Peinf101Scf05095g01025, Peinf101Scf01271g02040, Peinf101Scf00872g15056,
Peinf101Scf00498g08024, Peinf101Scf01186g01020, Peinf101Scf00471g16035, Peinf101Scf02017g01019, Peinf101Scf00992g04022, Peinf101Scf00276g10010, Peinf101Scf00757g00009, Peinf101Scf00255g11037, Peinf101Scf16998g00001, Peinf101Scf18903g00001, Peinf101Scf01538g00009, Peinf101Scf00258g15020, Peinf101Scf00178g14022, Peinf101Scf00889t11002, Peinf101Scf00321g05022, Peinf101Scf02318t11001, Peinf101Scf01507g00002, Peinf101Scf02587g00025, Peinf101Scf01939g00008, Peinf101Scf01166g07020, Peinf101Scf05741g00003, Peinf101Scf00459g03010, Peinf101Scf01142g05058, Peinf101Scf00406t00001, Peinf101Scf01393g06002,
Peinf101Scf00116g10020, Peinf101Scf00500g14030, Peinf101Scf03280g00009, Peinf101Scf01393g08006, Peinf101Scf01047g05012, Peinf101Scf00368g04001, Peinf101Scf00506g09021, Peinf101Scf01170g00006, Peinf101Scf00559g10011, Peinf101Scf00070g14019, Peinf101Scf01550g00006, Peinf101Scf01050g09005, Peinf101Scf00738g02028, Peinf101Scf01452g12033, Peinf101Scf12797g00003, Peinf101Scf02216g00013, Peinf101Scf00181g07005, Peinf101Scf01452g15034, Peinf101Scf00120g15004, Peinf101Scf00982g02013, Peinf101Scf00792g06031, Peinf101Scf00150g04022, Peinf101Scf01226g01048, Peinf101Scf00066g02042, Peinf101Scf00002g01010,
Peinf101Scf00507g04011, Peinf101Scf00650t21001, Peinf101Scf03252g00020, Peinf101Scf00784g00041, Peinf101Scf00205g07015, Peinf101Scf00414g00007, Peinf101Scf00185g06026, Peinf101Scf00284g03022, Peinf101Scf00267g05004, Peinf101Scf00899g00014, Peinf101Scf00262g05020, Peinf101Scf00276g07026, Peinf101Scf01177g05010, Peinf101Scf01322g00004, Peinf101Scf02757g03003, Peinf101Scf00792g00002, Peinf101Scf01482g12033, Peinf101Scf00743g02002, Peinf101Scf05897g00014, Peinf101Scf00477g09012, Peinf101Scf01609g00005, Peinf101Scf00076g00015, Peinf101Scf00650g13047, Peinf101Scf00191g09002, Peinf101Scf00765g07027,
Peinf101Scf01271g03042, Peinf101Scf00534g01012, Peinf101Scf00120g12015, Peinf101Scf00137g07024, Peinf101Scf01822g03016, Peinf101Scf00650g22035, Peinf101Scf00931g05036, Peinf101Scf00019g20008, Peinf101Scf01027g00020, Peinf101Scf01734g01036, Peinf101Scf01593g04002, Peinf101Scf01671g01014, Peinf101Scf00920g01020, Peinf101Scf03045g00018, Peinf101Scf00534g02005, Peinf101Scf03452g00017, Peinf101Scf14431g00001, Peinf101Scf01292g02029, Peinf101Scf01997g00005, Peinf101Scf01065g01051, Peinf101Scf01480g08001, Peinf101Scf00022g05046

Regulon: Peinf101Scf01142g10018 targets
